A KEGG organism pathway
Organism: Pectobacterium actinidiae (Prokaryotes > Bacteria > Enterobacteria > Pectobacterium)
Projected from a reference pathway through KEGG orthologs, so not all of it need apply to this organism.

Genes
- nth (M9782_12645): endonuclease III [K10773; EC 3.2.2.-, 4.2.99.18]
- ung (M9782_17950): uracil-DNA glycosylase [K03648; EC 3.2.2.27]
- mutY (M9782_07050): A/G-specific adenine glycosylase [K03575; EC 3.2.2.31]
- mutM (M9782_02960): bifunctional DNA-formamidopyrimidine glycosylase/DNA-(apurinic or apyrimidinic site) lyase [K10563; EC 3.2.2.23, 4.2.99.18]
- nei (M9782_08735): endonuclease VIII [K05522; EC 3.2.2.-, 4.2.99.18]
- M9782_06580: DNA-3-methyladenine glycosylase [K01247; EC 3.2.2.21]
- M9782_02675: DNA-3-methyladenine glycosylase I [K01246; EC 3.2.2.20]
- mug (M9782_05320): G/U mismatch-specific DNA glycosylase [K03649; EC 3.2.2.28]
- xthA (M9782_12420): exodeoxyribonuclease III [K01142; EC 3.1.11.2]
- nfo (M9782_10750): deoxyribonuclease IV [K01151; EC 3.1.21.2]
- polA (M9782_02375): DNA polymerase I [K02335; EC 2.7.7.7]
- recJ (M9782_05835): single-stranded-DNA-specific exonuclease RecJ [K07462; EC 3.1.-.-]
- ligB (M9782_02475): NAD-dependent DNA ligase LigB [K01972; EC 6.5.1.2]
- ligA (M9782_19420): NAD-dependent DNA ligase LigA [K01972; EC 6.5.1.2]

The pathway described above: Base excision repair - Pectobacterium actinidiae
KEGG pathway pacb03410
Class: Genetic Information Processing > Replication and repair

Base excision repair (BER) is the predominant DNA damage repair pathway for the processing of small base lesions, derived from oxidation and alkylation damages. BER is normally defined as DNA repair initiated by lesion-specific DNA glycosylases and completed by either of the two sub-pathways: short-patch BER where only one nucleotide is replaced and long-patch BER where 2-13 nucleotides are replaced. Each sub-pathway of BER relies on the formation of protein complexes that assemble at the site of the DNA lesion and facilitate repair in a coordinated fashion. This process of complex formation appears to provide an increase in specificity and efficiency to the BER pathway, thereby facilitating the maintenance of genome integrity by preventing the accumulation of highly toxic repair intermediates.
